A KEGG organism pathway
Organism: Capsicum annuum (peppers) (Eukaryotes > Plants > Eudicots > Nightshade family)
Derived from the reference map by orthology, which does not show that the pathway is active here.

[Reaction sequence 1]
1. Propanoyl-CoA <=> Propenoyl-CoA. Propanoyl-CoA + Oxygen <=> Propenoyl-CoA + Hydrogen peroxide (R12356, EC 1.3.3.6). Catalysed by acyl-CoA oxidase: 107867684, 107850447, 107845290, 107843433, 107845997.
2. Propenoyl-CoA <=> 3-Hydroxypropionyl-CoA. 3-Hydroxypropionyl-CoA <=> Propenoyl-CoA + H2O (R03045, EC 4.2.1.17). Catalysed by enoyl-CoA hydratase: 107879181.
3. 3-Hydroxypropionyl-CoA => 3-Hydroxypropanoate. 3-Hydroxypropanoate + CoA <=> 3-Hydroxypropionyl-CoA + H2O (R03158, EC 3.1.2.4). Catalysed by 3-hydroxyisobutyryl-CoA hydrolase: 107870837, 107840341, 107840345, 107844019, 107844170, 107843407, 107842329, 107872345, 107844748, 107844784, 107878013.
4. 3-Hydroxypropanoate <=> 3-Oxopropanoate. 3-Hydroxypropanoate + NAD+ <=> 3-Oxopropanoate + NADH + H+ (R01608, EC 1.1.1.59). Catalysed by 3-hydroxyisobutyrate/3-hydroxypropionate dehydrogenase: 107853316.
5. 3-Oxopropanoate => Acetyl-CoA. 3-Oxopropanoate + CoA + NAD+ <=> Acetyl-CoA + CO2 + NADH + H+ (R00705, EC 1.2.1.18, 1.2.1.27). Catalysed by malonate-semialdehyde dehydrogenase (acetylating) / methylmalonate-semialdehyde dehydrogenase: 107840111. Alternatively: 3-Oxopropanoate + CoA + NADP+ <=> Acetyl-CoA + CO2 + NADPH + H+ (R00706, EC 1.2.1.18). Catalysed by malonate-semialdehyde dehydrogenase (acetylating) / methylmalonate-semialdehyde dehydrogenase: 107840111.

[Further reactions]
Propanoyl-CoA <=> Propionyladenylate. Propionyladenylate + CoA <=> AMP + Propanoyl-CoA (R00926, EC 6.2.1.1). Catalysed by acetyl-CoA synthetase: 107860795.
Propionyladenylate <=> Propanoate. ATP + Propanoate <=> Diphosphate + Propionyladenylate (R01354, EC 6.2.1.1). Catalysed by acetyl-CoA synthetase: 107860795.
Thiamin diphosphate + 2-Oxobutanoate => 2-(alpha-Hydroxypropyl)thiamine diphosphate. 2-Oxobutanoate + Thiamin diphosphate <=> 2-(alpha-Hydroxypropyl)thiamine diphosphate + CO2 (R10996, EC 1.2.4.4). Catalysed by 2-oxoisovalerate dehydrogenase E1 component subunit alpha: 107867760, 107850884, 107850885, 107873022, 107874918, 124885471, 124895490; 2-oxoisovalerate dehydrogenase E1 component subunit beta: 107854372.
2-(alpha-Hydroxypropyl)thiamine diphosphate + Enzyme N6-(lipoyl)lysine <=> Enzyme N6-(S-propyldihydrolipoyl)lysine + Thiamin diphosphate (R10997, EC 1.2.4.4). Catalysed by 2-oxoisovalerate dehydrogenase E1 component subunit alpha: 107867760, 107850884, 107850885, 107873022, 107874918, 124885471, 124895490; 2-oxoisovalerate dehydrogenase E1 component subunit beta: 107854372.
Enzyme N6-(S-propyldihydrolipoyl)lysine => Enzyme N6-(dihydrolipoyl)lysine + Propanoyl-CoA. Propanoyl-CoA + Enzyme N6-(dihydrolipoyl)lysine <=> CoA + Enzyme N6-(S-propyldihydrolipoyl)lysine (R10998, EC 2.3.1.168). Catalysed by 2-oxoisovalerate dehydrogenase E2 component (dihydrolipoyl transacylase): 107879803.
Enzyme N6-(dihydrolipoyl)lysine => Enzyme N6-(lipoyl)lysine. Enzyme N6-(dihydrolipoyl)lysine + NAD+ <=> Enzyme N6-(lipoyl)lysine + NADH + H+ (R07618, EC 1.8.1.4). Catalysed by dihydrolipoyl dehydrogenase: 107871206, 107839682, 107871223, 107850225.
Acetyl-CoA => Malonyl-CoA. ATP + Acetyl-CoA + HCO3- <=> ADP + Orthophosphate + Malonyl-CoA (R00742, EC 6.4.1.2). Catalysed by acetyl-CoA carboxylase, biotin carboxylase subunit: 107838710; acetyl-CoA carboxylase carboxyl transferase subunit alpha: 107842797; acetyl-CoA carboxylase carboxyl transferase subunit beta: accD (13540227); acetyl-CoA carboxylase biotin carboxyl carrier protein: 107855443, 107871444; acetyl-CoA carboxylase / biotin carboxylase 1: 107850244.
Malonyl-CoA => Acetyl-CoA. Malonyl-CoA <=> Acetyl-CoA + CO2 (R00233, EC 4.1.1.9). Catalysed by malonyl-CoA decarboxylase: 107857656.
(S)-Methylmalonate semialdehyde => Propanoyl-CoA. (S)-Methylmalonate semialdehyde + CoA + NAD+ <=> Propanoyl-CoA + CO2 + NADH + H+ (R00935, EC 1.2.1.27). Catalysed by malonate-semialdehyde dehydrogenase (acetylating) / methylmalonate-semialdehyde dehydrogenase: 107840111.
Succinate <=> Succinyl-CoA. GTP + Succinate + CoA <=> GDP + Orthophosphate + Succinyl-CoA (R00432, EC 6.2.1.4). Catalysed by succinyl-CoA synthetase alpha subunit: 107838721, 107858459, 124885423; succinyl-CoA synthetase beta subunit: 107875306.
2-Hydroxybutanoic acid <=> 2-Oxobutanoate. 2-Hydroxybutanoic acid + NAD+ <=> 2-Oxobutanoate + NADH + H+ (R01000, EC 1.1.1.27). Catalysed by L-lactate dehydrogenase: 107867486, 107851205.

The pathway described above: Propanoate metabolism - Capsicum annuum (peppers)
KEGG pathway cann00640
Class: Metabolism > Carbohydrate metabolism
